Lipid IV(A) biosynthesis in Psychrobacter arcticus 273-4

Class: Glycolipid biosynthesis. Proteins placed by automatic annotation (unreviewed entries).

Sub-pathway: lipid IV(A) from (3R)-3-hydroxytetradecanoyl-[acyl-carrier-protein] and UDP-N-acetyl-alpha-D-glucosamine
Step 4 of 6: UDP-2,3-diacylglucosamine diphosphatase (EC 3.6.1.54). Genes: lpxH (Psyc_0692, Q4FTV7)
  UDP-2-N,3-O-bis[(3R)-3-hydroxytetradecanoyl]-alpha-D-glucosamine + H2O = 2-N,3-O-bis[(3R)-3-hydroxytetradecanoyl]-alpha-D-glucosaminyl 1-phosphate + UMP + 2 H(+) [RHEA:25213]
